Organism: Candidatus Methanomassiliicoccus intestinalis Issoire-Mx1, genome GCF_000404225.1 (Thermoplasmatota); 1 of 3 orthologous groups of one pathway present.

- LplA, Lipoate-protein ligase A (COG0095; EC 6.3.1.20): H729_RS01395 (WP_256365374.1, 198 aa)
  L-lysyl-[lipoyl-carrier protein] + (R)-lipoate + ATP = N(6)-[(R)-lipoyl]-L-lysyl-[lipoyl-carrier protein] + AMP + diphosphate + H(+)
Not found in this genome: LipA (COG0320), LipB (COG0321)

Pathway or system: Lipoate biosynthesis.
